Organism: Streptomyces roseirectus. Proteins placed by automatic annotation (unreviewed entries).

Sub-pathway: D-alanine from L-alanine
Step 1 of 1: alanine racemase (EC 5.1.1.1). Genes: alr (IAG44_15685, A0A7H0ID65)
  L-alanine = D-alanine [RHEA:20249]

Pathway: D-alanine biosynthesis (amino-acid biosynthesis) in Streptomyces roseirectus.
